Glutathione metabolism - Aristophania vespae
KEGG pathway bomb00480
Organism: Aristophania vespae (Prokaryotes > Bacteria > Alphaproteobacteria > Aristophania)
The steps and any description are KEGG's general ones. This genome's genes are matched to them by orthology.
Class: Metabolism > Metabolism of other amino acids

## Glutathione biosynthesis, glutamate => glutathione (module M00118, complete in this genome)
1. L-Glutamate => gamma-L-Glutamyl-L-cysteine. ATP + L-Glutamate + L-Cysteine <=> ADP + Orthophosphate + gamma-L-Glutamyl-L-cysteine (R00894, EC 6.3.2.2). Catalysed by glutamate---cysteine ligase: GT348_04630.
2. gamma-L-Glutamyl-L-cysteine => Glutathione. ATP + gamma-L-Glutamyl-L-cysteine + Glycine <=> ADP + Orthophosphate + Glutathione (R00497, EC 6.3.2.3). Catalysed by glutathione synthase: gshB (GT348_02960).

## Further reactions
  NADPH + Glutathione disulfide => NADP+ + Glutathione. 2 Glutathione + NADP+ <=> Glutathione disulfide + NADPH + H+ (R00115, EC 1.8.1.7). Catalysed by glutathione reductase (NADPH): gorA (GT348_02555).
  Glutathione => Glutathione disulfide. Hydrogen peroxide + 2 Glutathione <=> Glutathione disulfide + 2 H2O (R00274, EC 1.11.1.9). Catalysed by glutathione peroxidase: GT348_03050.
  Glutathione => Cys-Gly + L-Glutamate. Glutathione + H2O <=> Cys-Gly + L-Glutamate (R00494, EC 3.4.19.13). Catalysed by gamma-glutamyltranspeptidase / glutathione hydrolase: GT348_07635.
  Cys-Gly => Glycine + L-Cysteine. Cys-Gly + H2O <=> L-Cysteine + Glycine (R00899, EC 3.4.11.1). Catalysed by leucyl aminopeptidase: GT348_03200, GT348_05875.
  Glutathione + L-Amino acid => (5-L-Glutamyl)-L-amino acid + Cys-Gly. Glutathione + L-Amino acid <=> Cys-Gly + (5-L-Glutamyl)-L-amino acid (R01262, EC 2.3.2.2). Catalysed by gamma-glutamyltranspeptidase / glutathione hydrolase: GT348_07635.
  RX + Glutathione => R-S-Glutathione. RX + Glutathione <=> Halide + R-S-Glutathione (R03522, EC 2.5.1.18). Catalysed by glutathione S-transferase: GT348_00805, GT348_06385, GT348_06800.
  R-S-Glutathione => R-S-Cysteinylglycine + L-Glutamate. R-S-Glutathione + H2O <=> R-S-Cysteinylglycine + L-Glutamate (R03916, EC 2.3.2.2). Catalysed by gamma-glutamyltranspeptidase / glutathione hydrolase: GT348_07635.
  R-S-Cysteinylglycine => S-Substituted L-cysteine + Glycine. R-S-Cysteinylglycine + H2O <=> S-Substituted L-cysteine + Glycine (R04951, EC 3.4.11.1). Catalysed by leucyl aminopeptidase: GT348_03200, GT348_05875.
  NADP+ => NADPH. 6-Phospho-D-gluconate + NADP+ <=> D-Ribulose 5-phosphate + CO2 + NADPH + H+ (R01528, EC 1.1.1.44). Catalysed by 6-phosphogluconate dehydrogenase: gnd (GT348_02290).
  NADP+ => NADPH. beta-D-Glucose 6-phosphate + NADP+ <=> D-Glucono-1,5-lactone 6-phosphate + NADPH + H+ (R02736, EC 1.1.1.363, 1.1.1.49). Catalysed by glucose-6-phosphate 1-dehydrogenase: zwf (GT348_05235).
  L-Ornithine => Putrescine. L-Ornithine <=> Putrescine + CO2 (R00670, EC 4.1.1.17). Catalysed by ornithine decarboxylase: GT348_01645.
  Putrescine => Spermidine. S-Adenosylmethioninamine + Putrescine <=> 5'-Methylthioadenosine + Spermidine (R01920, EC 2.5.1.16). Catalysed by spermidine synthase: speE (GT348_08585).
  Cadaverine => Aminopropylcadaverine. S-Adenosylmethioninamine + Cadaverine <=> 5'-Methylthioadenosine + Aminopropylcadaverine (R08359, EC 2.5.1.16). Catalysed by spermidine synthase: speE.

## Modules complete in this genome
  Glutathione biosynthesis, glutamate => glutathione (M00118)
